NAD(+) biosynthesis in Shinella fusca

Class: Cofactor biosynthesis. Proteins placed by automatic annotation (unreviewed entries).

Sub-pathway: iminoaspartate from L-aspartate (oxidase route)
Step 1 of 1: L-aspartate oxidase (EC 1.4.3.16). Genes: HNQ66_002720 (A0A7W7YVU8)
  L-aspartate + O2 = iminosuccinate + H2O2 [RHEA:25876]

Sub-pathway: nicotinate D-ribonucleotide from nicotinate
Step 1 of 1: nicotinate phosphoribosyltransferase (EC 6.3.4.21). Genes: pncB (HNQ66_000655, A0A7W7YS64)
  5-phospho-alpha-D-ribose 1-diphosphate + nicotinate + ATP + H2O = nicotinate beta-D-ribonucleotide + ADP + phosphate + diphosphate [RHEA:36163]

Sub-pathway: quinolinate from L-kynurenine
Step 2 of 3: kynureninase (EC 3.7.1.3). Genes: kynU (HNQ66_001601, A0A7W7YTQ0)
  3-hydroxy-L-kynurenine + H2O = 3-hydroxyanthranilate + L-alanine + H(+) [RHEA:25143]
  L-kynurenine + H2O = anthranilate + L-alanine + H(+) [RHEA:16813]

Sub-pathway: quinolinate from iminoaspartate
Step 1 of 1: quinolinate synthase (EC 2.5.1.72). Genes: nadA (HNQ66_002721, A0A7W7YWA9)
  iminosuccinate + dihydroxyacetone phosphate = quinolinate + phosphate + 2 H2O + H(+) [RHEA:25888]

Sub-pathway: nicotinate D-ribonucleotide from quinolinate
Step 1 of 1: nicotinate-nucleotide diphosphorylase (carboxylating) (EC 2.4.2.19). Genes: HNQ66_002718 (A0A7W7YVT8)
  nicotinate beta-D-ribonucleotide + CO2 + diphosphate = quinolinate + 5-phospho-alpha-D-ribose 1-diphosphate + 2 H(+) [RHEA:12733]

Sub-pathway: deamido-NAD(+) from nicotinate D-ribonucleotide
Step 1 of 1: nicotinate-nucleotide adenylyltransferase (EC 2.7.7.18). Genes: nadD (HNQ66_002961, A0A7W7YW87)
  nicotinate beta-D-ribonucleotide + ATP + H(+) = deamido-NAD(+) + diphosphate [RHEA:22860]

Sub-pathway: NAD(+) from deamido-NAD(+) (L-Gln route)
Step 1 of 1: NAD(+) synthase (glutamine-hydrolyzing) (EC 6.3.5.1). Genes: nadE (HNQ66_000006, A0A7W7YQQ9)
  deamido-NAD(+) + L-glutamine + ATP + H2O = L-glutamate + AMP + diphosphate + NAD(+) + H(+) [RHEA:24384]
